Histidine biosynthesis in Afipia carboxidovorans OM5

Genome GCF_000218565.1 (Alphaproteobacteria); 10 of 11 orthologous groups present.

- PrsA, Phosphoribosylpyrophosphate synthetase (COG0462; EC 2.7.6.1): OCA5_RS04605 (WP_012564327.1, 331 aa)
- HisG, ATP phosphoribosyltransferase (COG0040; EC 2.4.2.17): OCA5_RS04305 (WP_012564393.1, 325 aa)
- HisI2, Phosphoribosyl-ATP pyrophosphohydrolase (COG0140; EC 3.6.1.31): OCA5_RS00660 (WP_012561577.1, 109 aa), OCA5_RS03765 (WP_012564502.1, 133 aa)
- HisI1, Phosphoribosyl-AMP cyclohydrolase (COG0139; EC 3.5.4.19): OCA5_RS11950 (WP_012562785.1, 145 aa)
- HisA, Phosphoribosylformimino-5-aminoimidazole carboxamide ribonucleotide (ProFAR) isomerase (COG0106; EC 5.3.1.16): OCA5_RS00670 (WP_041559627.1, 245 aa)
- HisF, Imidazole glycerol-phosphate, synthase subunit (COG0107; EC 4.3.2.10): OCA5_RS00665 (WP_012561576.1, 257 aa)
- HisH, Imidazole glycerol-phosphate synthase, glutamine amidotransferase subunit (COG0118; EC 4.3.2.10): OCA5_RS00675 (WP_012561574.1, 216 aa)
- HisB2, Imidazole glycerol-phosphate dehydratase (COG0131; EC 4.2.1.19): OCA5_RS00685 (WP_012561572.1, 197 aa)
- HisB1/GmhB, Histidinol phosphatase, HAD superfamily (COG0241; EC 3.1.3.15): OCA5_RS13340 (WP_012562492.1, 177 aa)
- HisD, Histidinol dehydrogenase (COG0141; EC 1.1.1.23): OCA5_RS16155 (WP_012561901.1, 431 aa)
Not found in this genome: HIS2 (COG1387)
